EMBL GEMs Dermatophilus congolensis DSM 44180 NBRC 105199: TCA cycle
Organism: Dermatophilus congolensis DSM 44180 NBRC 105199
4 reactions and 4 genes.
The model file names no subsystems; reactions are grouped by the subsystem or pathway that their identifiers have in BiGG, VMH, KEGG or MetaCyc, so a group may be only a fragment of its pathway.

1. 2-oxoglutarate synthase (rev) (OOR3r), EC 1.2.7.3
   2-Oxoglutarate + CoA + H+ + Oxidized ferredoxin => CO2 + Succinyl-CoA + Reduced ferredoxin  (cytosol)

2. Pyruvate carboxylase (PC), EC 6.4.1.1
   ATP + Bicarbonate + Pyruvate => ADP + H+ + Oxaloacetate + Phosphate  (cytosol)
   Genes: CKV89_RS05005 [WP_028327033_1] or CKV89_RS06450 [WP_028327910_1] or WP_084440817.1

3. Pyruvate dehydrogenase (dihydrolipoamide dehydrogenase) reversible (PDHcr), EC 1.8.1.4
   NAD+ + Dihydrolipoamide => H+ + NADH + Lipoamide  (cytosol)
   Genes: lpdA [WP_028326473_1] or lpdA [WP_028327973_1]

4. Oxoglutarate dehydrogenase (lipoamide) (AKGDa), EC 1.2.4.2
   2-Oxoglutarate + H+ + Lipoamide <=> CO2 + S Succinyldihydrolipoamide  (cytosol)

Genes: CKV89_RS05005, CKV89_RS06450, WP_084440817.1, lpdA